# Carbon fixation in photosynthetic organisms - Chlorella variabilis
KEGG pathway cvr00710
Organism: Chlorella variabilis (Eukaryotes > Plants > Green algae > Trebouxiophyceae)
Genes are placed on KEGG's reference pathway by orthology. The organism may not use every step.
Class: Metabolism > Energy metabolism

Reductive pentose phosphate cycle (Calvin cycle) (module M00165, complete in this genome)
1) CO2 + D-Ribulose 1,5-bisphosphate => 3-Phospho-D-glycerate. D-Ribulose 1,5-bisphosphate + CO2 + H2O <=> 2 3-Phospho-D-glycerate (R00024, EC 4.1.1.39). Catalysed by ribulose-bisphosphate carboxylase large chain: rbcL (ChvaP_p029); ribulose-bisphosphate carboxylase small chain: CHLNCDRAFT_29368, CHLNCDRAFT_59545.
2) 3-Phospho-D-glycerate => 3-Phospho-D-glyceroyl phosphate. ATP + 3-Phospho-D-glycerate <=> ADP + 3-Phospho-D-glyceroyl phosphate (R01512, EC 2.7.2.3). Catalysed by phosphoglycerate kinase: CHLNCDRAFT_29609, CHLNCDRAFT_48457.
3) 3-Phospho-D-glyceroyl phosphate => D-Glyceraldehyde 3-phosphate. D-Glyceraldehyde 3-phosphate + Orthophosphate + NAD+ <=> 3-Phospho-D-glyceroyl phosphate + NADH + H+ (R01061, EC 1.2.1.12). Catalysed by glyceraldehyde 3-phosphate dehydrogenase (phosphorylating): CHLNCDRAFT_19087, CHLNCDRAFT_36383. Alternatively: D-Glyceraldehyde 3-phosphate + Orthophosphate + NADP+ <=> 3-Phospho-D-glyceroyl phosphate + NADPH + H+ (R01063, EC 1.2.1.13). Catalysed by glyceraldehyde-3-phosphate dehydrogenase (NADP+) (phosphorylating): CHLNCDRAFT_49269.
4) D-Glyceraldehyde 3-phosphate <=> Glycerone phosphate (R01015, EC 5.3.1.1). Catalysed by triosephosphate isomerase (TIM): CHLNCDRAFT_36334, CHLNCDRAFT_56246.
5) D-Glyceraldehyde 3-phosphate + Glycerone phosphate => D-Fructose 1,6-bisphosphate. D-Fructose 1,6-bisphosphate <=> Glycerone phosphate + D-Glyceraldehyde 3-phosphate (R01068, EC 4.1.2.13). Catalysed by fructose-bisphosphate aldolase, class I: CHLNCDRAFT_37179, CHLNCDRAFT_48836, CHLNCDRAFT_59826.
6) D-Fructose 1,6-bisphosphate => D-Fructose 6-phosphate. D-Fructose 1,6-bisphosphate + H2O <=> D-Fructose 6-phosphate + Orthophosphate (R00762, EC 3.1.3.11). Catalysed by fructose-1,6-bisphosphatase I: CHLNCDRAFT_56257, CHLNCDRAFT_57654.
7) D-Fructose 6-phosphate + D-Glyceraldehyde 3-phosphate <=> D-Erythrose 4-phosphate + D-Xylulose 5-phosphate (R01067, EC 2.2.1.1). Catalysed by transketolase: CHLNCDRAFT_48880.
8) D-Erythrose 4-phosphate + Glycerone phosphate => Sedoheptulose 1,7-bisphosphate. Sedoheptulose 1,7-bisphosphate <=> Glycerone phosphate + D-Erythrose 4-phosphate (R01829, EC 4.1.2.13). Catalysed by fructose-bisphosphate aldolase, class I: CHLNCDRAFT_37179, CHLNCDRAFT_48836, CHLNCDRAFT_59826.
9) From the product of step 7: D-Erythrose 4-phosphate + D-Fructose 6-phosphate => Sedoheptulose 7-phosphate + D-Glyceraldehyde 3-phosphate. Sedoheptulose 7-phosphate + D-Glyceraldehyde 3-phosphate <=> D-Erythrose 4-phosphate + D-Fructose 6-phosphate (R08575, EC 2.2.1.2). Catalysed by transaldolase: CHLNCDRAFT_134944, CHLNCDRAFT_59034.
10) From the product of step 8: Sedoheptulose 1,7-bisphosphate => Sedoheptulose 7-phosphate. Sedoheptulose 1,7-bisphosphate + H2O <=> Sedoheptulose 7-phosphate + Orthophosphate (R01845, EC 3.1.3.37). Catalysed by sedoheptulose-bisphosphatase: CHLNCDRAFT_143119, CHLNCDRAFT_19601.
11) Sedoheptulose 7-phosphate + D-Glyceraldehyde 3-phosphate <=> D-Ribose 5-phosphate + D-Xylulose 5-phosphate (R01641, EC 2.2.1.1). Catalysed by transketolase: CHLNCDRAFT_48880.
12) D-Ribose 5-phosphate <=> D-Ribulose 5-phosphate (R01056, EC 5.3.1.6). Catalysed by ribose 5-phosphate isomerase A: CHLNCDRAFT_141332, CHLNCDRAFT_34303.
13) From the product of step 11: D-Xylulose 5-phosphate => D-Ribulose 5-phosphate. D-Ribulose 5-phosphate <=> D-Xylulose 5-phosphate (R01529, EC 5.1.3.1). Catalysed by ribulose-phosphate 3-epimerase: CHLNCDRAFT_48415, CHLNCDRAFT_56033.
14) D-Ribulose 5-phosphate => D-Ribulose 1,5-bisphosphate. ATP + D-Ribulose 5-phosphate <=> ADP + D-Ribulose 1,5-bisphosphate (R01523, EC 2.7.1.19). Catalysed by phosphoribulokinase: CHLNCDRAFT_31168.

C4-dicarboxylic acid cycle, NADP - malic enzyme type (module M00172, complete in this genome)
1) Phosphoenolpyruvate => Oxaloacetate. Orthophosphate + Oxaloacetate <=> H2O + Phosphoenolpyruvate + CO2 (R00345, EC 4.1.1.31). Catalysed by phosphoenolpyruvate carboxylase: CHLNCDRAFT_37051, CHLNCDRAFT_58769.
2) Oxaloacetate => (S)-Malate. (S)-Malate + NADP+ <=> Oxaloacetate + NADPH + H+ (R00343, EC 1.1.1.82). Catalysed by malate dehydrogenase (NADP+): CHLNCDRAFT_29326.
3) (S)-Malate <=> Pyruvate + CO2. (S)-Malate + NADP+ <=> Pyruvate + CO2 + NADPH + H+ (R00216, EC 1.1.1.40). Catalysed by malate dehydrogenase (oxaloacetate-decarboxylating)(NADP+): CHLNCDRAFT_140591, CHLNCDRAFT_35453.
4) Pyruvate => Phosphoenolpyruvate. ATP + Pyruvate + Orthophosphate <=> AMP + Phosphoenolpyruvate + Diphosphate (R00206, EC 2.7.9.1). Catalysed by pyruvate, orthophosphate dikinase: CHLNCDRAFT_141269.

C4-dicarboxylic acid cycle, NAD - malic enzyme type (module M00171, partly present)
1) Phosphoenolpyruvate => Oxaloacetate. Reaction R00345 (CHLNCDRAFT_37051, CHLNCDRAFT_58769), as in step 1 of module M00172.
2) Oxaloacetate <=> L-Aspartate. L-Aspartate + 2-Oxoglutarate <=> Oxaloacetate + L-Glutamate (R00355, EC 2.6.1.1). Catalysed by aspartate aminotransferase, cytoplasmic: CHLNCDRAFT_59799.
3) L-Aspartate <=> Oxaloacetate. Reaction R00355 (CHLNCDRAFT_59799), as in step 2 of module M00171.
4) Oxaloacetate => (S)-Malate. (S)-Malate + NAD+ <=> Oxaloacetate + NADH + H+ (R00342, EC 1.1.1.37). Catalysed by malate dehydrogenase: CHLNCDRAFT_32420; malate dehydrogenase: CHLNCDRAFT_18230, CHLNCDRAFT_59566, CHLNCDRAFT_59812.
5) (S)-Malate => Pyruvate. (S)-Malate + NAD+ <=> Pyruvate + CO2 + NADH + H+ (R00214, EC 1.1.1.39). Catalysed by malate dehydrogenase (decarboxylating): CHLNCDRAFT_136414.
6) Pyruvate <=> L-Alanine. L-Alanine + 2-Oxoglutarate <=> Pyruvate + L-Glutamate (R00258, EC 2.6.1.2). Catalysed by alanine transaminase: CHLNCDRAFT_29318; glutamate--glyoxylate aminotransferase: CHLNCDRAFT_57929.
7) L-Alanine <=> Pyruvate. Reaction R00258 (CHLNCDRAFT_29318, CHLNCDRAFT_57929), as in step 6 of module M00171.
8) Pyruvate => Phosphoenolpyruvate. Reaction R00206 (CHLNCDRAFT_141269), as in step 4 of module M00172.

Further reactions
Oxaloacetate => Phosphoenolpyruvate. ATP + Oxaloacetate <=> ADP + Phosphoenolpyruvate + CO2 (R00341, EC 4.1.1.49). Catalysed by phosphoenolpyruvate carboxykinase (ATP): CHLNCDRAFT_139487, CHLNCDRAFT_49080, CHLNCDRAFT_56532.

Compounds on the reference map, across all species
H2O; CO2; Pyruvate; Oxaloacetate; L-Alanine; L-Aspartate; Phosphoenolpyruvate; D-Fructose 6-phosphate; Glycerone phosphate; D-Ribose 5-phosphate; D-Glyceraldehyde 3-phosphate; (S)-Malate; 3-Phospho-D-glycerate; D-Ribulose 5-phosphate; D-Xylulose 5-phosphate; 3-Phospho-D-glyceroyl phosphate; D-Erythrose 4-phosphate; D-Fructose 1,6-bisphosphate; Sedoheptulose 1,7-bisphosphate; D-Ribulose 1,5-bisphosphate; Sedoheptulose 7-phosphate

Modules complete in this genome
C4-dicarboxylic acid cycle, NADP - malic enzyme type (M00172)
CAM (Crassulacean acid metabolism), dark (M00168)
Reductive pentose phosphate cycle (Calvin cycle) (M00165)
CAM (Crassulacean acid metabolism), light (M00169)

Related pathways
Glycolysis / Gluconeogenesis; Phenylalanine, tyrosine and tryptophan biosynthesis; Glyoxylate and dicarboxylate metabolism
